MapMan bin: Cell wall organisation > hemicellulose > xylan > biosynthesis > glucuronosyltransferase activities > glucuronoxylan glucuronosyltransferase (IRX7)
Species: Triticum aestivum
Database: MapMan bin assignment (PLAZA 5.0)
Identifier: 21.2.2.1.2.2
Parent bin: Cell wall organisation > hemicellulose > xylan > biosynthesis > glucuronosyltransferase activities

Genes assigned to this bin (5):
LOC123181580, LOC123127407, LOC123051490, LOC123106151, LOC123093992
